# Protein export - Rossellomorea sedimentorum
KEGG pathway rsj03060
Organism: Rossellomorea sedimentorum (Prokaryotes > Bacteria > Bacilli > Rossellomorea)
Genes are placed on KEGG's reference pathway by orthology. The organism may not use every step.
Only part of this genome's gene assignments is listed here.
Class: Genetic Information Processing > Folding, sorting and degradation

[Genes]
* arsA (V1502_11320): arsenite/tail-anchored protein-transporting ATPase [K01551; EC 7.3.2.7, 7.3.-.-]
* ffs (V1502_00135): signal recognition particle 4.5S RNA [K01983]
* secA (V1502_18140): preprotein translocase subunit SecA [K03070; EC 7.4.2.8]
* secE (V1502_00665): preprotein translocase subunit SecE [K03073]
* secG (V1502_17815): preprotein translocase subunit SecG [K03075]
* secY (V1502_00840): preprotein translocase subunit SecY [K03076]
* lepB (V1502_05565): signal peptidase I [K03100; EC 3.4.21.89]
* lepB (V1502_07195): signal peptidase I [K03100; EC 3.4.21.89]
* lspA (V1502_06935): signal peptidase II [K03101; EC 3.4.23.36]
* ffh (V1502_07160): signal recognition particle subunit SRP54 [K03106; EC 3.6.5.4]
* ftsY (V1502_07150): fused signal recognition particle receptor [K03110]
* tatC (V1502_01545): sec-independent protein translocase protein TatC [K03118]
* tatC (V1502_03110): sec-independent protein translocase protein TatC [K03118]
* yajC (V1502_15250): preprotein translocase subunit YajC [K03210]
* spoIIIJ (V1502_20445): YidC/Oxa1 family membrane protein insertase [K03217]
* secDF (V1502_15220): SecD/SecF fusion protein [K12257]
